Protein homeostasis > ubiquitin-proteasome system > ubiquitin-fold protein conjugation > Cullin-based ubiquitylation complexes > CUL4-DDB1 E3 ubiquitin ligase complexes > scaffold component CUL4
Glycine max, MapMan bin assignment (PLAZA 5.0)

Identifier: 19.2.2.8.3.1
Parent bin: Protein homeostasis > ubiquitin-proteasome system > ubiquitin-fold protein conjugation > Cullin-based ubiquitylation complexes > CUL4-DDB1 E3 ubiquitin ligase complexes

Genes assigned to this bin (3):
- LOC100779748 (cullin-4)
- LOC100797895 (cullin-4)
- LOC100805491 (cullin-4)
